Nutrient uptake > nitrogen assimilation > nitrate uptake system
Calamus simplicifolius, MapMan bin assignment (PLAZA 5.0)

Identifier: 25.1.2
Parent bin: Nutrient uptake > nitrogen assimilation
Child terms with annotated genes: Nutrient uptake > nitrogen assimilation > nitrate uptake system > nitrate transceptor (NRT1.1) (3); Nutrient uptake > nitrogen assimilation > nitrate uptake system > transcriptional repressor (NIGT) (1); Nutrient uptake > nitrogen assimilation > nitrate uptake system > nitrate-CPK-NLP signalling network (3); Nutrient uptake > nitrogen assimilation > nitrate uptake system > nitrate transporter (NRT2) (5); Nutrient uptake > nitrogen assimilation > nitrate uptake system > regulatory factor (NRT3) (2)

Nutrient uptake > nitrogen assimilation > nitrate uptake system > nitrate transceptor (NRT1.1) (3):
CALSI_Maker00001606 CALSI_Maker00008093 CALSI_Maker00022339

Nutrient uptake > nitrogen assimilation > nitrate uptake system > transcriptional repressor (NIGT) (1):
CALSI_Maker00047849

Nutrient uptake > nitrogen assimilation > nitrate uptake system > nitrate-CPK-NLP signalling network (3):
CALSI_Maker00024680, CALSI_Maker00035777, CALSI_Maker00015179

Nutrient uptake > nitrogen assimilation > nitrate uptake system > nitrate transporter (NRT2) (5):
CALSI_Maker00007201, CALSI_Maker00010333, CALSI_Maker00027946, CALSI_Maker00048019, CALSI_Maker00051196

Nutrient uptake > nitrogen assimilation > nitrate uptake system > regulatory factor (NRT3) (2):
CALSI_Maker00005596, CALSI_Maker00023381
